Organism: Geodermatophilus nigrescens. Proteins placed by automatic annotation (unreviewed entries).

Sub-pathway: (S)-tetrahydrodipicolinate from L-aspartate
Step 1 of 4: aspartate kinase (EC 2.7.2.4). Genes: SAMN05444351_0321 (A0A1M5DCH7)
  L-aspartate + ATP = 4-phospho-L-aspartate + ADP [RHEA:23776]
Step 2 of 4: aspartate-semialdehyde dehydrogenase (EC 1.2.1.11). Genes: asd (SAMN05444351_0322, A0A1M5DCI2)
  L-aspartate 4-semialdehyde + phosphate + NADP(+) = 4-phospho-L-aspartate + NADPH + H(+) [RHEA:24284]
Step 3 of 4: 4-hydroxy-tetrahydrodipicolinate synthase (EC 4.3.3.7). Genes: dapA (SAMN05444351_2778, A0A1M5K6V9)
  L-aspartate 4-semialdehyde + pyruvate = (2S,4S)-4-hydroxy-2,3,4,5-tetrahydrodipicolinate + H2O + H(+) [RHEA:34171]
Step 4 of 4: 4-hydroxy-tetrahydrodipicolinate reductase (EC 1.17.1.8). Genes: dapB (SAMN05444351_3881, A0A1M5PC66)
  (S)-2,3,4,5-tetrahydrodipicolinate + NAD(+) + H2O = (2S,4S)-4-hydroxy-2,3,4,5-tetrahydrodipicolinate + NADH + H(+) [RHEA:35323]
  (S)-2,3,4,5-tetrahydrodipicolinate + NADP(+) + H2O = (2S,4S)-4-hydroxy-2,3,4,5-tetrahydrodipicolinate + NADPH + H(+) [RHEA:35331]

Sub-pathway: LL-2,6-diaminopimelate from (S)-tetrahydrodipicolinate (succinylase route)
Step 1 of 3: 2,3,4,5-tetrahydropyridine-2,6-dicarboxylate N-succinyltransferase (EC 2.3.1.117). Genes: dapD (SAMN05444351_0862, A0A1M5ENX7)
  (S)-2,3,4,5-tetrahydrodipicolinate + succinyl-CoA + H2O = (S)-2-succinylamino-6-oxoheptanedioate + CoA [RHEA:17325]

Sub-pathway: DL-2,6-diaminopimelate from LL-2,6-diaminopimelate
Step 1 of 1: diaminopimelate epimerase (EC 5.1.1.7). Genes: dapF (SAMN05444351_2733, A0A1M5K1X4)
  (2S,6S)-2,6-diaminopimelate = meso-2,6-diaminopimelate [RHEA:15393]

Sub-pathway: L-lysine from DL-2,6-diaminopimelate
Step 1 of 1: diaminopimelate decarboxylase (EC 4.1.1.20). Genes: lysA (SAMN05444351_3675, A0A1M5NTV1)
  meso-2,6-diaminopimelate + H(+) = L-lysine + CO2 [RHEA:15101]

Pathway: L-lysine biosynthesis via DAP pathway (amino-acid biosynthesis) in Geodermatophilus nigrescens.
